Pathway: Degradation of flavonoids - Geobacillus subterraneus
KEGG pathway gsr00946
Organism: Geobacillus subterraneus (Prokaryotes > Bacteria > Bacilli > Geobacillus)
Derived from the reference map by orthology, which does not show that the pathway is active here.
Class: Metabolism > Biosynthesis of other secondary metabolites

Flavonoids are polyphenolic compounds with the C6-C3-C6 skeleton structure. Natural flavonoids, including their O-glycoside and C-glycoside forms, are synthesized as plant secondary metabolites and thus ubiquitously found in foods of plant origin. Because of the potential health benefits of dietary flavonoids, there has been much interest in characterizing the involvement of gut microbiome and identifying key metabolites and their interactions. For example, equol metabolized from soy products is known to have estrogenic activity.

Reactions
Daidzin => Daidzein. Daidzin + H2O <=> Daidzein + beta-D-Glucose (R13051, EC 3.2.1.21). Catalysed by beta-glucosidase: GS3922_06725.
Genistin => Genistein. Genistin + H2O <=> Genistein + beta-D-Glucose (R13052, EC 3.2.1.21). Catalysed by beta-glucosidase: GS3922_06725.
Isoquercitrin => Quercetin. Isoquercitrin + H2O <=> Quercetin + beta-D-Glucose (R13065, EC 3.2.1.21). Catalysed by beta-glucosidase: GS3922_06725.
Naringenin 7-O-beta-D-glucoside => Naringenin. Naringenin 7-O-beta-D-glucoside + H2O <=> Naringenin + beta-D-Glucose (R13081, EC 3.2.1.21). Catalysed by beta-glucosidase: GS3922_06725.

Compounds on the reference map, across all species
Oxaloacetate; Quercetin; Naringenin; 4-Hydroxyphenylacetate; Phloretin; Dihydrokaempferol; 3,4-Dihydroxyphenylacetate; Apigenin; Luteolin; Taxifolin; Phloretate; Phloroglucinol; Isoquercitrin; Rutin; Eriodictyol; Kaempferol; Genistein; Naringenin 7-O-beta-D-glucoside; Genistin; Naringin; Daidzein; Daidzin; 3,4-Dihydroxyphenylpropanoate; Puerarin; 4-Hydroxycinnamoylmethane; Equol; Dihydrogenistein; Alphitonin; Maesopsin; (R)-Dihydrodaidzein; (S)-Dihydrodaidzein; (3S,4R)-Tetrahydrodaidzein; O-Desmethylangolensin; 6'-Hydroxy-O-desmethylangolensin; 3-Hydroxyphloretin; 5,7,8-Trihydroxy-2-(4-hydroxyphenyl)-2,3-dihydro-4H-chromen-4-one; (2E,4E)-2,4-Dihydroxy-4-[6-(4-hydroxyphenyl)-2,4-dioxodihydro-2H-pyran-3(4H)-ylidene]but-2-enoate; 5-(4-Hydroxyphenyl)-3-oxovalero-delta-lactone; 5-Hydroxy-5-(4-hydroxyphenyl)-3-oxopentanoate; 4-Hydroxy-4-(4-hydroxyphenyl)-butan-2-one

Related pathways
Citrate cycle (TCA cycle)
